DNA replication in Candidatus Phytoplasma oryzae

Class: Genetic information processing. Proteins placed by automatic annotation (unreviewed entries).

Member: ribonucleoside-diphosphate reductase (EC 1.17.4.1). Genes: DH96_00010 (A0A328IIV8)
  a 2'-deoxyribonucleoside 5'-diphosphate + [thioredoxin]-disulfide + H2O = a ribonucleoside 5'-diphosphate + [thioredoxin]-dithiol [RHEA:23252]
